Target: LINC01553
Organism: Homo sapiens
Evidence: text mining, prediction, high-throughput screens or automatic expansion of pathway diagrams; not curated as such by hand
Identifier: A4QN01
Protein name: Putative uncharacterized protein encoded by LINC01553

Text-mined or predicted regulation:
- Transcription factors without a cited paper, each regulates transcription of LINC01553: CTCF, FOXA1, GATA3, HNF4A, STAT1, TFAP2C, TP53 [PAZAR, DoRothEA confidence D]; ZNF217 [ReMap, DoRothEA confidence D]